Organism: Arabidopsis thaliana
Source: MapMan bin assignment (PLAZA 5.0)

Genes assigned to this bin (2):
- AT1G53030 (Cytochrome C oxidase copper chaperone (COX17))
- COX17 (cytochrome c oxidase 17)

MapMan bin: Cellular respiration > oxidative phosphorylation > cytochrome c oxidase complex > accessory assembly components > component COX17
Identifier: 2.4.5.2.5
Parent bin: Cellular respiration > oxidative phosphorylation > cytochrome c oxidase complex > accessory assembly components
